DUMP biosynthesis in Isoalcanivorax pacificus W11-5

Class: Pyrimidine metabolism. Proteins placed by automatic annotation (unreviewed entries).

Sub-pathway: dUMP from dCTP (dUTP route)
Step 1 of 2: dCTP deaminase (EC 3.5.4.13). Genes: dcd (S7S_11590, A0A0B4XPP6)
  dCTP + H2O + H(+) = dUTP + NH4(+) [RHEA:22680]
Step 2 of 2: dUTP diphosphatase (EC 3.6.1.23). Genes: dut (S7S_00405, A0A0B4XII4)
  dUTP + H2O = dUMP + diphosphate + H(+) [RHEA:10248]
